Terpenoid backbone biosynthesis - Emergencia sp. JLR.KK010
KEGG pathway emj00900
Organism: Emergencia sp. JLR.KK010 (Prokaryotes > Bacteria > Clostridia > Emergencia)
The steps and any description are KEGG's general ones. This genome's genes are matched to them by orthology.
Only part of this genome's gene assignments is listed here.
Class: Metabolism > Metabolism of terpenoids and polyketides

C5 isoprenoid biosynthesis, non-mevalonate pathway (module M00096, partly present):
1) D-Glyceraldehyde 3-phosphate + Pyruvate <=> 1-Deoxy-D-xylulose 5-phosphate. Pyruvate + D-Glyceraldehyde 3-phosphate <=> 1-Deoxy-D-xylulose 5-phosphate + CO2 (R05636, EC 2.2.1.7). Catalysed by 1-deoxy-D-xylulose-5-phosphate synthase: dxs (V1225_09860).
2) 1-Deoxy-D-xylulose 5-phosphate => 2-C-Methyl-D-erythritol 4-phosphate. Reaction R05688.
3) 2-C-Methyl-D-erythritol 4-phosphate => 4-(Cytidine 5'-diphospho)-2-C-methyl-D-erythritol. 2-C-Methyl-D-erythritol 4-phosphate + CTP <=> 4-(Cytidine 5'-diphospho)-2-C-methyl-D-erythritol + Diphosphate (R05633, EC 2.7.7.60). Catalysed by 2-C-methyl-D-erythritol 4-phosphate cytidylyltransferase / 2-C-methyl-D-erythritol 2,4-cyclodiphosphate synthase: ispD (V1225_01050).
4) 4-(Cytidine 5'-diphospho)-2-C-methyl-D-erythritol => 2-Phospho-4-(cytidine 5'-diphospho)-2-C-methyl-D-erythritol. 4-(Cytidine 5'-diphospho)-2-C-methyl-D-erythritol + ATP <=> 2-Phospho-4-(cytidine 5'-diphospho)-2-C-methyl-D-erythritol + ADP (R05634, EC 2.7.1.148). Catalysed by 4-diphosphocytidyl-2-C-methyl-D-erythritol kinase: ispE (V1225_03130).
5) 2-Phospho-4-(cytidine 5'-diphospho)-2-C-methyl-D-erythritol => 2-C-Methyl-D-erythritol 2,4-cyclodiphosphate. 2-Phospho-4-(cytidine 5'-diphospho)-2-C-methyl-D-erythritol <=> 2-C-Methyl-D-erythritol 2,4-cyclodiphosphate + CMP (R05637, EC 4.6.1.12). Catalysed by 2-C-methyl-D-erythritol 4-phosphate cytidylyltransferase / 2-C-methyl-D-erythritol 2,4-cyclodiphosphate synthase: ispD.
6) 2-C-Methyl-D-erythritol 2,4-cyclodiphosphate => 1-Hydroxy-2-methyl-2-butenyl 4-diphosphate. 2-C-Methyl-D-erythritol 2,4-cyclodiphosphate + 2 Reduced ferredoxin <=> 1-Hydroxy-2-methyl-2-butenyl 4-diphosphate + H2O + 2 Oxidized ferredoxin (R08689, EC 1.17.7.1). Catalysed by (E)-4-hydroxy-3-methylbut-2-enyl-diphosphate synthase: ispG (V1225_08630). Alternatively: 1-Hydroxy-2-methyl-2-butenyl 4-diphosphate + H2O + Oxidized flavodoxin <=> 2-C-Methyl-D-erythritol 2,4-cyclodiphosphate + Reduced flavodoxin (R10859, EC 1.17.7.3). Catalysed by (E)-4-hydroxy-3-methylbut-2-enyl-diphosphate synthase: ispG.
7) 1-Hydroxy-2-methyl-2-butenyl 4-diphosphate => Isopentenyl diphosphate. Reaction R05884.
8) Isopentenyl diphosphate <=> Dimethylallyl diphosphate. Reaction R01123.

Further reactions:
Acetyl-CoA <=> Acetoacetyl-CoA. 2 Acetyl-CoA <=> CoA + Acetoacetyl-CoA (R00238, EC 2.3.1.9). Catalysed by acetyl-CoA C-acetyltransferase: V1225_03965.
